A KEGG organism pathway
Organism: Kryptolebias marmoratus (mangrove rivulus) (Eukaryotes > Animals > Fishes > other Teleostei)
Derived from the reference map by orthology, which does not show that the pathway is active here.

## Reaction sequence 1
(1) L-Leucine <=> 4-Methyl-2-oxopentanoate. L-Leucine + 2-Oxoglutarate <=> 4-Methyl-2-oxopentanoate + L-Glutamate (R01090, EC 2.6.1.42). Catalysed by branched-chain amino acid aminotransferase: 108237775.
(2) 4-Methyl-2-oxopentanoate + Enzyme N6-(lipoyl)lysine => [Dihydrolipoyllysine-residue (2-methylpropanoyl)transferase] S-(3-methylbutanoyl)dihydrolipoyllysine. 4-Methyl-2-oxopentanoate + Thiamin diphosphate <=> 3-Methyl-1-hydroxybutyl-ThPP + CO2 (R07601, EC 1.2.4.4). Catalysed by 2-oxoisovalerate dehydrogenase E1 component subunit alpha: bckdha (108248794); 2-oxoisovalerate dehydrogenase E1 component subunit beta: bckdhb (108234210). Then: 3-Methyl-1-hydroxybutyl-ThPP + Enzyme N6-(lipoyl)lysine <=> [Dihydrolipoyllysine-residue (2-methylpropanoyl)transferase] S-(3-methylbutanoyl)dihydrolipoyllysine + Thiamin diphosphate (R07602, EC 1.2.4.4). Catalysed by 2-oxoisovalerate dehydrogenase E1 component subunit alpha: bckdha; 2-oxoisovalerate dehydrogenase E1 component subunit beta: bckdhb.
(3) [Dihydrolipoyllysine-residue (2-methylpropanoyl)transferase] S-(3-methylbutanoyl)dihydrolipoyllysine => 3-Methylbutanoyl-CoA + Enzyme N6-(dihydrolipoyl)lysine. 3-Methylbutanoyl-CoA + Enzyme N6-(dihydrolipoyl)lysine <=> CoA + [Dihydrolipoyllysine-residue (2-methylpropanoyl)transferase] S-(3-methylbutanoyl)dihydrolipoyllysine (R04097, EC 2.3.1.168). Catalysed by 2-oxoisovalerate dehydrogenase E2 component (dihydrolipoyl transacylase): dbt (108229442).
(4) Enzyme N6-(dihydrolipoyl)lysine => Enzyme N6-(lipoyl)lysine. Enzyme N6-(dihydrolipoyl)lysine + NAD+ <=> Enzyme N6-(lipoyl)lysine + NADH + H+ (R07618, EC 1.8.1.4). Catalysed by dihydrolipoyl dehydrogenase: dldh (108250022).
(5) From the product of step 3: 3-Methylbutanoyl-CoA => 3-Methylcrotonyl-CoA. 3-Methylbutanoyl-CoA + FAD <=> 3-Methylcrotonyl-CoA + FADH2 (R04095, EC 1.3.8.4, 1.3.8.7). Catalysed by acyl-CoA dehydrogenase: acadm (108232778); isovaleryl-CoA dehydrogenase: ivd (108232306).
(6) 3-Methylcrotonyl-CoA => 3-Methylglutaconyl-CoA. ATP + 3-Methylcrotonyl-CoA + HCO3- <=> ADP + Orthophosphate + 3-Methylglutaconyl-CoA (R04138, EC 6.4.1.4). Catalysed by 3-methylcrotonyl-CoA carboxylase alpha subunit: mccc1 (108238380); 3-methylcrotonyl-CoA carboxylase beta subunit: mccc2 (108233644), si:ch211-198n5.11 (108249794).
(7) 3-Methylglutaconyl-CoA <=> (S)-3-Hydroxy-3-methylglutaryl-CoA. (S)-3-Hydroxy-3-methylglutaryl-CoA <=> 3-Methylglutaconyl-CoA + H2O (R02085, EC 4.2.1.18). Catalysed by methylglutaconyl-CoA hydratase: auh (108246474).
(8) (S)-3-Hydroxy-3-methylglutaryl-CoA => Acetoacetate. (S)-3-Hydroxy-3-methylglutaryl-CoA <=> Acetyl-CoA + Acetoacetate (R01360, EC 4.1.3.4). Catalysed by hydroxymethylglutaryl-CoA lyase: hmgcl (108233252), hmgcll1 (108233966).

## Reaction sequence 2
(1) Propanoyl-CoA => (S)-Methylmalonyl-CoA. ATP + Propanoyl-CoA + HCO3- <=> ADP + Orthophosphate + (S)-Methylmalonyl-CoA (R01859, EC 6.4.1.3). Catalysed by propionyl-CoA carboxylase alpha subunit: pcca (108244290); propionyl-CoA carboxylase beta subunit: pccb (108247984).
(2) (S)-Methylmalonyl-CoA <=> (R)-Methylmalonyl-CoA. (R)-Methylmalonyl-CoA <=> (S)-Methylmalonyl-CoA (R02765, EC 5.1.99.1). Catalysed by methylmalonyl-CoA/ethylmalonyl-CoA epimerase: mcee (108228359).
(3) (R)-Methylmalonyl-CoA <=> Succinyl-CoA (R00833, EC 5.4.99.2). Catalysed by methylmalonyl-CoA mutase: mmut (108231862).

## Further reactions
  3-Methyl-2-oxobutanoic acid + Thiamin diphosphate => 2-Methyl-1-hydroxypropyl-ThPP. 3-Methyl-2-oxobutanoic acid + Thiamin diphosphate <=> 2-Methyl-1-hydroxypropyl-ThPP + CO2 (R07599, EC 1.2.4.4). Catalysed by 2-oxoisovalerate dehydrogenase E1 component subunit alpha: bckdha; 2-oxoisovalerate dehydrogenase E1 component subunit beta: bckdhb.
  2-Methyl-1-hydroxypropyl-ThPP + Enzyme N6-(lipoyl)lysine <=> [Dihydrolipoyllysine-residue (2-methylpropanoyl)transferase] S-(2-methylpropanoyl)dihydrolipoyllysine + Thiamin diphosphate (R07600, EC 1.2.4.4). Catalysed by 2-oxoisovalerate dehydrogenase E1 component subunit alpha: bckdha; 2-oxoisovalerate dehydrogenase E1 component subunit beta: bckdhb.
  (S)-3-Methyl-2-oxopentanoic acid + Thiamin diphosphate => 2-Methyl-1-hydroxybutyl-ThPP. (S)-3-Methyl-2-oxopentanoic acid + Thiamin diphosphate <=> 2-Methyl-1-hydroxybutyl-ThPP + CO2 (R07603, EC 1.2.4.4). Catalysed by 2-oxoisovalerate dehydrogenase E1 component subunit alpha: bckdha; 2-oxoisovalerate dehydrogenase E1 component subunit beta: bckdhb.
  Enzyme N6-(lipoyl)lysine + 2-Methyl-1-hydroxybutyl-ThPP => [Dihydrolipoyllysine-residue (2-methylpropanoyl)transferase] S-(2-methylbutanoyl)dihydrolipoyllysine + Thiamin diphosphate. 2-Methyl-1-hydroxybutyl-ThPP + Enzyme N6-(lipoyl)lysine <=> [Dihydrolipoyllysine-residue (2-methylpropanoyl)transferase] S-(2-methylbutanoyl)dihydrolipoyllysine + Thiamin diphosphate (R07604, EC 1.2.4.4). Catalysed by 2-oxoisovalerate dehydrogenase E1 component subunit alpha: bckdha; 2-oxoisovalerate dehydrogenase E1 component subunit beta: bckdhb.
  [Dihydrolipoyllysine-residue (2-methylpropanoyl)transferase] S-(2-methylbutanoyl)dihydrolipoyllysine => (S)-2-Methylbutanoyl-CoA + Enzyme N6-(dihydrolipoyl)lysine. (S)-2-Methylbutanoyl-CoA + Enzyme N6-(dihydrolipoyl)lysine <=> CoA + [Dihydrolipoyllysine-residue (2-methylpropanoyl)transferase] S-(2-methylbutanoyl)dihydrolipoyllysine (R03174, EC 2.3.1.168). Catalysed by 2-oxoisovalerate dehydrogenase E2 component (dihydrolipoyl transacylase): dbt.
  (S)-2-Methylbutanoyl-CoA => 2-Methylbut-2-enoyl-CoA. (S)-2-Methylbutanoyl-CoA + Acceptor <=> 2-Methylbut-2-enoyl-CoA + Reduced acceptor (R03172, EC 1.3.8.1, 1.3.8.5, 1.3.8.7). Catalysed by butyryl-CoA dehydrogenase: acads (108244766); acyl-CoA dehydrogenase: acadm; short-chain 2-methylacyl-CoA dehydrogenase: acadsb (108246997).
  2-Methylbut-2-enoyl-CoA => (2S,3S)-3-Hydroxy-2-methylbutanoyl-CoA. (2S,3S)-3-Hydroxy-2-methylbutanoyl-CoA <=> 2-Methylbut-2-enoyl-CoA + H2O (R04204, EC 4.2.1.17). Catalysed by enoyl-CoA hydratase: echs1 (108233980); enoyl-CoA hydratase / 3-hydroxyacyl-CoA dehydrogenase / 3,2-trans-enoyl-CoA isomerase: ehhadh (108240797); enoyl-CoA hydratase / long-chain 3-hydroxyacyl-CoA dehydrogenase: hadhab (108239107).
  (2S,3S)-3-Hydroxy-2-methylbutanoyl-CoA <=> 2-Methylacetoacetyl-CoA. (2S,3S)-3-Hydroxy-2-methylbutanoyl-CoA + NAD+ <=> 2-Methylacetoacetyl-CoA + NADH + H+ (R04203, EC 1.1.1.178, 1.1.1.35). Catalysed by 3-hydroxyacyl-CoA dehydrogenase: hadh (108235435); enoyl-CoA hydratase / 3-hydroxyacyl-CoA dehydrogenase / 3,2-trans-enoyl-CoA isomerase: ehhadh; 3-hydroxyacyl-CoA dehydrogenase / 3-hydroxy-2-methylbutyryl-CoA dehydrogenase: hsd17b10 (108230534).
  2-Methylacetoacetyl-CoA => Propanoyl-CoA + Acetyl-CoA. Propanoyl-CoA + Acetyl-CoA <=> CoA + 2-Methylacetoacetyl-CoA (R00927, EC 2.3.1.16). Catalysed by acetyl-CoA acyltransferase 2: acaa2 (108233695); acetyl-CoA acyltransferase: hadhb (108233358); acetyl-CoA acyltransferase 1: acaa1 (108251775).
  Acetyl-CoA <=> Acetoacetyl-CoA. 2 Acetyl-CoA <=> CoA + Acetoacetyl-CoA (R00238, EC 2.3.1.16, 2.3.1.9). Catalysed by acetyl-CoA C-acetyltransferase: acat2 (108233511), acat1 (108247968); acetyl-CoA acyltransferase 2: acaa2; acetyl-CoA acyltransferase: hadhb; acetyl-CoA acyltransferase 1: acaa1.
  Acetyl-CoA + Acetoacetyl-CoA => (S)-3-Hydroxy-3-methylglutaryl-CoA. (S)-3-Hydroxy-3-methylglutaryl-CoA + CoA <=> Acetyl-CoA + H2O + Acetoacetyl-CoA (R01978, EC 2.3.3.10). Catalysed by hydroxymethylglutaryl-CoA synthase: hmgcs1 (108242506).
  [Dihydrolipoyllysine-residue (2-methylpropanoyl)transferase] S-(2-methylpropanoyl)dihydrolipoyllysine => 2-Methylpropanoyl-CoA + Enzyme N6-(dihydrolipoyl)lysine. 2-Methylpropanoyl-CoA + Enzyme N6-(dihydrolipoyl)lysine <=> CoA + [Dihydrolipoyllysine-residue (2-methylpropanoyl)transferase] S-(2-methylpropanoyl)dihydrolipoyllysine (R02662, EC 2.3.1.168). Catalysed by 2-oxoisovalerate dehydrogenase E2 component (dihydrolipoyl transacylase): dbt.
  2-Methylpropanoyl-CoA => 2-Methylprop-2-enoyl-CoA. 2-Methylpropanoyl-CoA + Acceptor <=> 2-Methylprop-2-enoyl-CoA + Reduced acceptor (R02661, EC 1.3.8.1, 1.3.8.5, 1.3.8.7, 1.3.99.-). Catalysed by butyryl-CoA dehydrogenase: acads; acyl-CoA dehydrogenase: acadm; short-chain 2-methylacyl-CoA dehydrogenase: acadsb; isobutyryl-CoA dehydrogenase: acad8 (108243117).
  2-Methylprop-2-enoyl-CoA => (S)-3-Hydroxyisobutyryl-CoA. 2-Methylprop-2-enoyl-CoA + H2O <=> (S)-3-Hydroxyisobutyryl-CoA (R04224, EC 4.2.1.17). Catalysed by enoyl-CoA hydratase: echs1; enoyl-CoA hydratase / 3-hydroxyacyl-CoA dehydrogenase / 3,2-trans-enoyl-CoA isomerase: ehhadh; enoyl-CoA hydratase / long-chain 3-hydroxyacyl-CoA dehydrogenase: hadhab.
  (S)-3-Hydroxyisobutyryl-CoA => (S)-3-Hydroxyisobutyrate. (S)-3-Hydroxyisobutyryl-CoA + H2O <=> CoA + (S)-3-Hydroxyisobutyrate (R05064, EC 3.1.2.4). Catalysed by 3-hydroxyisobutyryl-CoA hydrolase: hibch (108247351).
  (S)-3-Hydroxyisobutyrate <=> (S)-Methylmalonate semialdehyde. (S)-3-Hydroxyisobutyrate + NAD+ <=> (S)-Methylmalonate semialdehyde + NADH + H+ (R05066, EC 1.1.1.31). Catalysed by 3-hydroxyisobutyrate dehydrogenase: hibadha (108241114), hibadhb (108241919).
  (S)-Methylmalonate semialdehyde => Methylmalonate. (S)-Methylmalonate semialdehyde + NAD+ + H2O <=> Methylmalonate + NADH + H+ (R03869, EC 1.2.1.3). Catalysed by aldehyde dehydrogenase (NAD+): aldh3a2b (108238888), 108239344, 108239348, 108249480, aldh16a1 (108249597); aldehyde dehydrogenase family 9 member A1: aldh9a1b (108238305), aldh9a1a.1 (108246250); aldehyde dehydrogenase family 7 member A1: aldh7a1 (108230647).
  Methylmalonate => (R)-Methylmalonyl-CoA. Methylmalonate + CoA + ATP <=> (R)-Methylmalonyl-CoA + AMP + Diphosphate (R03383, EC 6.2.1.-). Catalysed by malonyl-CoA/methylmalonyl-CoA synthetase: acsf3 (108250104).
  3-Methylcrotonyl-CoA <=> 3-Hydroxyisovaleryl-CoA. 3-Hydroxyisovaleryl-CoA <=> 3-Methylcrotonyl-CoA + H2O (R04137, EC 4.2.1.17). Catalysed by enoyl-CoA hydratase: echs1; enoyl-CoA hydratase / 3-hydroxyacyl-CoA dehydrogenase / 3,2-trans-enoyl-CoA isomerase: ehhadh; enoyl-CoA hydratase / long-chain 3-hydroxyacyl-CoA dehydrogenase: hadhab.
  Acetoacetate <=> Acetoacetyl-CoA. Succinyl-CoA + Acetoacetate <=> Succinate + Acetoacetyl-CoA (R00410, EC 2.8.3.5). Catalysed by 3-oxoacid CoA-transferase: oxct1a (108244812).
  Acetoacetate => Acetoacetyl-CoA. ATP + Acetoacetate + CoA <=> AMP + Diphosphate + Acetoacetyl-CoA (R01357, EC 6.2.1.16). Catalysed by acetoacetyl-CoA synthetase: aacs (108233548).
  L-Valine <=> 3-Methyl-2-oxobutanoic acid. L-Valine + 2-Oxoglutarate <=> 3-Methyl-2-oxobutanoic acid + L-Glutamate (R01214, EC 2.6.1.42). Catalysed by branched-chain amino acid aminotransferase: 108237775.
  (R)-3-Amino-2-methylpropanoate <=> 2-Methyl-3-oxopropanoate. (R)-3-Amino-2-methylpropanoate + Pyruvate <=> 2-Methyl-3-oxopropanoate + L-Alanine (R02050, EC 2.6.1.40). Catalysed by alanine-glyoxylate transaminase / (R)-3-amino-2-methylpropionate-pyruvate transaminase: agxt2 (108231105).
  2-Methyl-3-oxopropanoate => Propanoyl-CoA. 2-Methyl-3-oxopropanoate + CoA + NAD+ <=> Propanoyl-CoA + CO2 + NADH + H+ (R00922, EC 1.2.1.27). Catalysed by malonate-semialdehyde dehydrogenase (acetylating) / methylmalonate-semialdehyde dehydrogenase: 108231883.
  L-Isoleucine => (S)-3-Methyl-2-oxopentanoic acid. L-Isoleucine + H2O + Oxygen <=> (S)-3-Methyl-2-oxopentanoic acid + Ammonia + Hydrogen peroxide (R02197, EC 1.4.3.2). Catalysed by L-amino-acid oxidase: il4i1 (108247696), 108248303, 108248304.
  L-Isoleucine <=> (S)-3-Methyl-2-oxopentanoic acid. L-Isoleucine + 2-Oxoglutarate <=> (S)-3-Methyl-2-oxopentanoic acid + L-Glutamate (R02199, EC 2.6.1.42). Catalysed by branched-chain amino acid aminotransferase: 108237775.
  L-3-Aminoisobutanoate <=> (S)-Methylmalonate semialdehyde. L-3-Aminoisobutanoate + 2-Oxoglutarate <=> (S)-Methylmalonate semialdehyde + L-Glutamate (R04188, EC 2.6.1.22). Catalysed by 4-aminobutyrate aminotransferase / (S)-3-amino-2-methylpropionate transaminase: abat (108248464).

This pathway is Valine, leucine and isoleucine degradation - Kryptolebias marmoratus (mangrove rivulus).
KEGG pathway kmr00280
Class: Metabolism > Amino acid metabolism

## Modules complete in this genome
  Leucine degradation, leucine => acetoacetate + acetyl-CoA (M00036)
  Propanoyl-CoA metabolism, propanoyl-CoA => succinyl-CoA (M00741)
